EMBL GEMs Streptococcus porci DSM 23759, a genome-scale metabolic model of Streptococcus porci DSM 23759: subsystems with one or two reactions
The model file names no subsystems; reactions are grouped by the subsystem or pathway that their identifiers have in BiGG, VMH, KEGG or MetaCyc, so a group may be only a fragment of its pathway.

Carbohydrate Metabolism
1. Acetolactate decarboxylase, EC 4.1.1.5
   (S)-2-Acetolactate + H+ -> CO2 + R Acetoin  (cytosol)
   Genes: WP_027974562.1

Vitamins and Cofactor Biosynthesis
1. Acyl Carrier Protein Synthase, EC 3.6.1.-
   CoA + H2O -> 2 H+ + Pantetheine 4'-phosphate + Adenosine 3',5'-bisphosphate  (cytosol)
   Genes: WP_027973580.1
2. Phosphopantothenate-cysteine ligase, EC 6.3.2.5
   D-4'-Phosphopantothenate + CTP + L-Cysteine -> N-((R)-4-Phosphopantothenoyl)-L-cysteine + CDP + H+ + Phosphate  (cytosol)
   Genes: WP_027972916.1

Pyruvate Met
1. Acylphosphatase (2), EC 3.6.1.7
   Acetyl phosphate + H2O -> Acetate + H+ + Phosphate  (cytosol)
   Genes: WP_027973463.1

Nucleotides
1. Adenylate kinase (d form)
   DAMP + DATP <-> 2 DADP  (cytosol)
   Genes: WP_027974095.1

Purine metabolism (De novo)
1. Phosphoribosylaminoimidazole carboxylase  ATP dependent
   5-amino-1-(5-phospho-D-ribosyl)imidazole + ATP + CO2 + H2O -> 5-amino-1-(5-phospho-D-ribosyl)imidazole-4-carboxylate + ADP + 2 H+ + Phosphate  (cytosol)
   Genes: WP_027974042.1 and WP_027974043.1

Glycerolipid metabolism
1. Alcohol dehydrogenase  glycerol  NADP, EC 1.1.1.72
   D-Glyceraldehyde + H+ + NADPH -> Glycerol + NADP+  (cytosol)
   Genes: WP_027973090.1

Redox Metabolism
1. Aldehyde dehydrogenase  formaldehyde  NAD, EC 1.2.1.46
   Formaldehyde + H2O + NAD+ -> Formate + 2 H+ + NADH  (cytosol)
   Genes: WP_027974192.1

Alternate Carbon and Nitrogen source, Amines and Polyamines Metabolism
1. Betaine-aldehyde dehydrogenase, EC 1.2.1.8
   Betaine aldehyde + H2O + NADP+ -> Glycine betaine + 2 H+ + NADPH  (cytosol)

Cellulose Metabolism
1. Cellobiose phosphorylase, EC 2.4.1.20
   Phosphate + Cellobiose <-> D-Glucose 1-phosphate + D-Glucose  (cytosol)
   Genes: WP_027973668.1

Other Amino Acid Metabolism
1. Choline dehydrogenase, EC 1.1.1.1
   Choline + NAD+ -> Betaine aldehyde + H+ + NADH  (cytosol)
   Genes: WP_027972912.1
2. D amino acid oxidase, EC 1.4.3.3
   D-Alanine + H2O + O2 -> Hydrogen peroxide + Ammonium + Pyruvate  (cytosol)
   Genes: WP_027974598.1

Membrane bioenergetics
1. Menauinol oxidase  72 protons
   4 H+ [cytosol] + 0.5 O2 [cytosol] + Menaquinol 7 [cytosol] -> H2O [cytosol] + 4 H+ [extracellular space] + Menaquinone 7 [cytosol]
2. NADH dehydrogenase  Menaquinone 7  no proton
   H+ + NADH + Menaquinone 7 -> NAD+ + Menaquinol 7  (cytosol)
   Genes: WP_027972996.1

Purine metabolism
1. Deoxyadenosine kinase, EC 2.7.1.76
   ATP + Deoxyadenosine -> ADP + DAMP + H+  (cytosol)
   Genes: WP_027972913.1
2. Nucleoside diphosphate kinase  ATPIDP, EC 2.7.4.6
   ATP + IDP -> ADP + ITP  (cytosol)
   Genes: WP_027973854.1

Polyprenyl Metabolism
1. Decaprenyl synthase, EC 2.5.1.91
   Farnesyl diphosphate + 7 Isopentenyl diphosphate -> 7 Diphosphate + All trans Decaprenyl diphosphate  (cytosol)
2. Undecaprenyl-diphosphate synthase
   Isopentenyl diphosphate + All trans Decaprenyl diphosphate -> Diphosphate + Undecaprenyl diphosphate  (cytosol)
   Genes: WP_027974342.1

Fatty acid synthesis
1. Fatty acid biosynthesis (n-C20:0)
   3 H+ + Malonyl-[acyl-carrier protein] + 2 NADPH + Octadecanoyl-ACP (n-C18:0ACP) -> Acyl carrier protein + CO2 + H2O + 2 NADP+ + Eicosanoyl-ACP (n-C20:0)  (cytosol)

Glutamate metabolism
1. Glutamine synthetase, EC 6.3.1.2
   ATP + L-Glutamate + Ammonium -> ADP + L-Glutamine + H+ + Phosphate  (cytosol)
   Genes: WP_027973860.1
2. Glutamate dehydrogenase (NADP), EC 1.4.1.4
   L-Glutamate + H2O + NADP+ <-> 2-Oxoglutarate + H+ + NADPH + Ammonium  (cytosol)
   Genes: WP_027973027.1

Glucan Metabolism
1. Glucan hydrolysis by beta-1,4- and beta-1,3 glucosidase
   3 H2O + Beta-1,3/1,4-glucan (Barley, n=4, Glc beta1->3,4 Glc) -> 4 D-Glucose  (cytosol)
   Genes: WP_027973673.1 or WP_027973770.1 or WP_027973972.1
2. Glucan hydrolysis by beta-1,4- and beta-1,3 glucosidase
   5 H2O + Beta-1,3/1,4-glucan (Barley, n=6, Glc beta1->3,4 Glc) -> 6 D-Glucose  (cytosol)
   Genes: WP_027973673.1 or WP_027973770.1 or WP_027973972.1

Glyoxylate Metabolism
1. Glycerate kinase, EC 2.7.1.31
   ATP + (R)-Glycerate -> 3-Phospho-D-glycerate + ADP + H+  (cytosol)
   Genes: WP_027974215.1

Glyoxylate and dicarboxylate metabolism
1. Glycine oxidase, EC 1.4.3.19, 1.4.3.3
   Glycine + H2O + O2 -> Glyoxylate + Hydrogen peroxide + Ammonium  (cytosol)
   Genes: WP_027974598.1

Calvin cycle/Pentose phosphate pathway
1. Glyoxalase I; Ni-dependent, EC 4.4.1.5
   (R)-S-Lactoylglutathione <-> Reduced glutathione + Methylglyoxal  (cytosol)
   Genes: WP_027973028.1

Glutathione metabolism
1. Glutathione peridoxase, EC 1.11.1.9
   2 Reduced glutathione + Hydrogen peroxide -> Oxidized glutathione + 2 H2O  (cytosol)
   Genes: WP_027973457.1

Laminarine Metabolism
1. Laminaribiase
   H2O + Laminaribiose -> 2 D-Glucose  (cytosol)
   Genes: WP_027973770.1 or WP_027973972.1
2. Laminarinase (extracellular)
   14 H2O + Laminarin (n=30 repeat units, beta -1,3 glc) -> 15 Laminaribiose  (extracellular space)
   Genes: WP_027973673.1

Terpenoid backbone biosynthesis
1. 2C-methyl-D-erythritol 2,4 cyclodiphosphate dehydratase
   2-C-methyl-D-erythritol 2,4-cyclodiphosphate + NADPH -> 1-hydroxy-2-methyl-2-(E)-butenyl 4-diphosphate + H2O + NADP+  (cytosol)

Wood Ljungadhl Pathway
1. 5,10-methylenetetrahydrofolate reductase (Ferredoxin) Electron bifurcating
   H+ + 5,10-Methylenetetrahydrofolate + 2 NADH + Ferredoxin (oxidized form 4:2) <-> 5-Methyltetrahydrofolate + 2 NAD+ + Ferredoxin (reduced form 4:2)  (cytosol)

NAD Metabolism
1. Nicotinate-mononucleotide adenylyltransferase, EC 6.3.5.1
   ATP + Deamino-NAD+ + L-Glutamine + H2O -> AMP + L-Glutamate + H+ + NAD+ + Diphosphate  (cytosol)
   Genes: WP_027973600.1
2. Purine nucleoside phosphorylase, EC 2.4.2.1
   Phosphate + N Ribosylnicotinamide C11H15N2O5 <-> H+ + Nicotinamide + Alpha-D-Ribose 1-phosphate  (cytosol)
   Genes: WP_027974517.1 or WP_027974518.1

Nicotinate and nicotinamide metabolism
1. NAPRTase, EC 2.4.2.11
   H+ + Nicotinate + 5-Phospho-alpha-D-ribose 1-diphosphate -> Nicotinate D-ribonucleotide + Diphosphate  (cytosol)
   Genes: WP_027974329.1

Biomass and maintenance functions
1. Nucleoside-triphosphatase (ATP), EC 3.6.4.9
   ATP + H2O -> ADP + H+ + Phosphate  (cytosol)
   Genes: WP_027973137.1 or WP_027973638.1 or WP_027974200.1
2. ATP maintenance requirement, EC 3.6.1.15, 3.6.1.3, 3.6.1.5
   ATP + H2O -> ADP + H+ + Phosphate  (cytosol)
   Genes: none (spontaneous)

Nitrogen metabolism
1. Nitrite Reductase (Ubiquinole-8, periplasm)
   3 Ubiquinol-8 [cytosol] + 2 H+ [periplasm] + Nitrite [periplasm] -> 3 Ubiquinone-8 [cytosol] + 2 H2O [periplasm] + Ammonium [periplasm]

Propanoate metabolism
1. Propionyl-CoA carboxylase, EC 6.4.1.3
   ATP + Bicarbonate + Propanoyl-CoA -> ADP + H+ + (S)-Methylmalonyl-CoA + Phosphate  (cytosol)

Starch metabolism
1. Pullulane hydrolysis by alpha-1,6 pullulanase and ?
   399 H2O + Pullulan (n=1200 repeat units, alpha-1,4 and alph-1,6 bounds) -> 400 Maltotriose  (extracellular space)
   Genes: WP_083960054.1

Pyridoxine Metabolism
1. Pyridoxal oxidase, EC 1.4.3.5
   2 Hydrogen peroxide + Pyridoxamine -> 2 H2O + Ammonium + 0.5 O2 + Pyridoxal  (cytosol)

Raffinose Metabolism
1. Raffinose hydrolyzing enzyme, EC 3.2.1.26
   H2O + Raffinose -> D-Fructose + Melibiose  (cytosol)
   Genes: WP_027973082.1 or WP_027974138.1

Alternate Carbon source
1. Raffinose hydrolase, EC 3.2.1.26
   H2O + Raffinose -> D-Fructose + Melibiose  (periplasm)
   Genes: WP_027973082.1

Secondary transporters
1. D sorbitol transport in via proton symport
   H+ [extracellular space] + D-Sorbitol [extracellular space] -> H+ [cytosol] + D-Sorbitol [cytosol]
   Genes: WP_027973982.1

Oxidoreduction of electron transfer metabolites
1. Succinyl-coA reductase (NADPH), EC 1.2.1.76
   H+ + NADPH + Succinyl-CoA <-> CoA + NADP+ + Succinic semialdehyde  (cytosol)
   Genes: WP_027973321.1

Phosphate and sulfur
1. Sulfite reductase  NADPH2, EC 1.8.1.2
   4 H+ + 3 NADPH + Sulfite -> 3 H2O + Hydrogen sulfide + 3 NADP+  (cytosol)
   Genes: WP_027973531.1

Lipopolysaccharide biosynthesis
1. DTDP-4-dehydrorhamnose reductase, EC 1.1.1.133
   DTDP-L-rhamnose + NADP+ <-> DTDP-4-dehydro-6-deoxy-L-mannose + H+ + NADPH  (cytosol)
   Genes: WP_027974741.1

Glycine, serine, alanine, and threonine metabolism
1. L-allo-Threonine Aldolase, EC 4.1.2.5
   L-Allo-threonine -> Acetaldehyde + Glycine  (cytosol)
   Genes: WP_027972937.1
2. Threonine aldolase, EC 4.1.2.5
   L-Threonine -> Acetaldehyde + Glycine  (cytosol)
   Genes: WP_027972937.1 or WP_027973135.1

ATP-driven transport
1. L-threonine transport via ABC system
   ATP [cytosol] + H2O [cytosol] + L-Threonine [extracellular space] -> ADP [cytosol] + H+ [cytosol] + Phosphate [cytosol] + L-Threonine [cytosol]
   Genes: WP_027974799.1 and WP_027974800.1 and WP_027974801.1 and WP_027974802.1 and WP_027974803.1

Tryptophan metabolism
1. Tryptophan transaminase, EC 2.6.1.27
   2-Oxoglutarate + L-Tryptophan <-> L-Glutamate + Indolepyruvate  (cytosol)
   Genes: WP_027974291.1

Xylan Metabolism
1. Exo-xylosidase
   2 H2O + Xylotriose <-> 3 D-Xylose  (cytosol)
   Genes: WP_027973770.1 or WP_027973972.1
2. Exo-xylosidase
   H2O + Xylobiose <-> 2 D-Xylose  (cytosol)
   Genes: WP_027973770.1 or WP_027973972.1